UMP biosynthesis via de novo pathway in Choanephora cucurbitarum

Class: Pyrimidine metabolism. Proteins placed by automatic annotation (unreviewed entries).

Sub-pathway: (S)-dihydroorotate from bicarbonate
Step 2 of 3: aspartate carbamoyltransferase (EC 2.1.3.2). Genes: ura1 (A0J61_01892, A0A1C7NLK7)
  carbamoyl phosphate + L-aspartate = N-carbamoyl-L-aspartate + phosphate + H(+) [RHEA:20013]
Step 2 of 3: aspartate carbamoyltransferase (EC 2.1.3.2); carbamoyl-phosphate synthase (glutamine-hydrolyzing) (EC 6.3.5.5); carbamoyl-phosphate synthase (ammonia) (EC 6.3.4.16); glutaminase (EC 3.5.1.2). Genes: pyrABCN_1 (A0J61_07405, A0A1C7NB24)
  carbamoyl phosphate + L-aspartate = N-carbamoyl-L-aspartate + phosphate + H(+) [RHEA:20013]
  hydrogencarbonate + L-glutamine + 2 ATP + H2O = carbamoyl phosphate + L-glutamate + 2 ADP + phosphate + 2 H(+) [RHEA:18633]
  hydrogencarbonate + NH4(+) + 2 ATP = carbamoyl phosphate + 2 ADP + phosphate + 2 H(+) [RHEA:18029]
  L-glutamine + H2O = L-glutamate + NH4(+) [RHEA:15889]

Sub-pathway: UMP from orotate
Step 2 of 2: orotidine-5'-phosphate decarboxylase (EC 4.1.1.23). Genes: pyrG (A0J61_05598, A0A1C7NB51)
  orotidine 5'-phosphate + H(+) = UMP + CO2 [RHEA:11596]

Not placed at a step:
Other members. Genes: PYR3 (A0J61_07923, A0A1C7N4P4), pyr4 (A0J61_06393, A0A1C7NA95), pyrE (A0J61_00260, A0A1C7NRF7)
